N-acetylmuramate degradation in Klebsiella pneumoniae subsp. ozaenae

Class: Amino-sugar metabolism. Proteins placed by automatic annotation (unreviewed entries).

Member: N-acetylmuramic acid 6-phosphate etherase (EC 4.2.1.126). Genes: murQ_1 (NCTC5050_03123, A0A377YU07)
  N-acetyl-D-muramate 6-phosphate + H2O = N-acetyl-D-glucosamine 6-phosphate + (R)-lactate [RHEA:26410]
